Isoprenoid biosynthesis in Propioniciclava coleopterorum HDW11

Genome GCF_011393335.1 (Actinomycetota); 9 of 18 orthologous groups present.

- GlpA, Glycerol-3-phosphate dehydrogenase (COG0578; EC 1.1.5.3): G7070_RS13660 (WP_166234191.1, 575 aa)
  a quinone + sn-glycerol 3-phosphate = dihydroxyacetone phosphate + a quinol
- DAK1, Dihydroxyacetone kinase (COG2376; EC 2.7.1.29;EC 2.7.1.121): G7070_RS13210 (WP_166234121.1, 333 aa), G7070_RS13215 (WP_166234122.1, 208 aa)
  dihydroxyacetone + ATP = dihydroxyacetone phosphate + ADP + H(+); dihydroxyacetone + phosphoenolpyruvate = dihydroxyacetone phosphate + pyruvate
- Dxr, 1-deoxy-D-xylulose 5-phosphate reductoisomerase (COG0743; EC 1.1.1.267): G7070_RS13460 (WP_166234164.1, 386 aa)
  2-C-methyl-D-erythritol 4-phosphate + NADP(+) = 1-deoxy-D-xylulose 5-phosphate + NADPH + H(+)
- IspA, Geranylgeranyl pyrophosphate synthase (COG0142; EC 2.5.1.10): G7070_RS03290 (WP_246227601.1, 325 aa), G7070_RS12480 (WP_166234011.1, 371 aa)
  isopentenyl diphosphate + (2E)-geranyl diphosphate = (2E,6E)-farnesyl diphosphate + diphosphate
- IspD, 2-C-methyl-D-erythritol 4-phosphate cytidylyltransferase (COG1211; EC 2.7.7.60): G7070_RS04745 (WP_166232373.1, 236 aa)
  2-C-methyl-D-erythritol 4-phosphate + CTP + H(+) = 4-CDP-2-C-methyl-D-erythritol + diphosphate
- IspE, 4-diphosphocytidyl-2-C-methyl-D-erythritol 2-phosphate synthase (COG1947; EC 2.7.1.148): G7070_RS18390 (WP_246227309.1, 199 aa)
  4-CDP-2-C-methyl-D-erythritol + ATP = 4-CDP-2-C-methyl-D-erythritol 2-phosphate + ADP + H(+)
- IspF, 2-C-methyl-D-erythritol 2,4-cyclodiphosphate synthase (COG0245; EC 4.6.1.12): G7070_RS04740 (WP_166232371.1, 156 aa)
  4-CDP-2-C-methyl-D-erythritol 2-phosphate = 2-C-methyl-D-erythritol 2,4-cyclic diphosphate + CMP
- IspG, 4-hydroxy-3-methylbut-2-enyl diphosphate synthase IspG/GcpE (COG0821; EC 1.17.7.1;EC 1.17.7.3): G7070_RS13470 (WP_166234166.1, 381 aa)
  (2E)-4-hydroxy-3-methylbut-2-enyl diphosphate + 2 oxidized [2Fe-2S]-[ferredoxin] + H2O = 2-C-methyl-D-erythritol 2,4-cyclic diphosphate + 2 reduced [2Fe-2S]-[ferredoxin] + H(+); (2E)-4-hydroxy-3-methylbut-2-enyl diphosphate + oxidized [flavodoxin] + H2O + 2 H(+) = 2-C-methyl-D-erythritol 2,4-cyclic diphosphate + reduced [flavodoxin]
- IspH, 4-Hydroxy-3-methylbut-2-enyl diphosphate reductase IspH (COG0761; EC 1.17.7.4): G7070_RS11365 (WP_166233839.1, 318 aa)
  (1) isopentenyl diphosphate + 2 oxidized [2Fe-2S]-[ferredoxin] + H2O = (2E)-4-hydroxy-3-methylbut-2-enyl diphosphate + 2 reduced [2Fe-2S]-[ferredoxin] + 2 H(+). (2) dimethylallyl diphosphate + 2 oxidized [2Fe-2S]-[ferredoxin] + H2O = (2E)-4-hydroxy-3-methylbut-2-enyl diphosphate + 2 reduced [2Fe-2S]-[ferredoxin] + 2 H(+)
Not found in this genome: GpsA (COG0240), GldA (COG0371), PksG (COG3425), HMG1 (COG1257), ERG12 (COG1577), ERG8 (COG3890), MVD1 (COG3407), Idi (COG1443), LldD (COG1304)
